# Photosynthesis > photophosphorylation > photosystem I > assembly and maintenance > PSA2 protein

Organism: Galdieria sulphuraria
Source: MapMan bin assignment (Mercator4 X4, Ensembl Plants 39)

Genes assigned to this bin (1):
- Gasu_08640 (uncharacterized protein)

Identifier: 1.1.4.3.8
Parent bin: Photosynthesis > photophosphorylation > photosystem I > assembly and maintenance
